L-arginine biosynthesis in Pedobacter duraquae

Class: Amino-acid biosynthesis. Proteins placed by automatic annotation (unreviewed entries).

Sub-pathway: N(2)-acetyl-L-ornithine from L-glutamate
Step 2 of 4: acetylglutamate kinase (EC 2.7.2.8). Genes: argB (CLV32_3704, A0A4V3C2W9)
  N-acetyl-L-glutamate + ATP = N-acetyl-L-glutamyl 5-phosphate + ADP [RHEA:14629]
Step 3 of 4: N-acetyl-gamma-glutamyl-phosphate reductase (EC 1.2.1.38). Genes: argC (CLV32_3701, A0A4R6IE06)
  N-acetyl-L-glutamate 5-semialdehyde + phosphate + NADP(+) = N-acetyl-L-glutamyl 5-phosphate + NADPH + H(+) [RHEA:21588]

Sub-pathway: carbamoyl phosphate from bicarbonate
Step 1 of 1: carbamoyl-phosphate synthase (glutamine-hydrolyzing) (EC 6.3.5.5). Genes: carA (CLV32_2946, A0A4V3C3F0)
  hydrogencarbonate + L-glutamine + 2 ATP + H2O = carbamoyl phosphate + L-glutamate + 2 ADP + phosphate + 2 H(+) [RHEA:18633]
  L-glutamine + H2O = L-glutamate + NH4(+) [RHEA:15889]

Sub-pathway: L-arginine from L-ornithine and carbamoyl phosphate
Step 3 of 3: argininosuccinate lyase (EC 4.3.2.1). Genes: argH (CLV32_3708, A0A4R6ICH3)
  2-(N(omega)-L-arginino)succinate = fumarate + L-arginine [RHEA:24020]

Not placed at a step:
Member: N-succinylornithine carbamoyltransferase (EC 2.1.3.11). Genes: argF' (CLV32_3703, A0A4R6IEA9)
  N(2)-succinyl-L-ornithine + carbamoyl phosphate = N(2)-succinyl-L-citrulline + phosphate + H(+) [RHEA:25884]
Other members. Genes: CLV32_3700 (A0A4R6IG77)
